Organism: Escherichia coli. Proteins placed by automatic annotation (unreviewed entries).

Sub-pathway: lipid IV(A) from (3R)-3-hydroxytetradecanoyl-[acyl-carrier-protein] and UDP-N-acetyl-alpha-D-glucosamine
Step 1 of 6: acyl-[acyl-carrier-protein]--UDP-N-acetylglucosamine O-acyltransferase (EC 2.3.1.129). Genes: lpxA (A2J79_001320, C3TPH2)
  a (3R)-hydroxyacyl-[ACP] + UDP-N-acetyl-alpha-D-glucosamine = a UDP-3-O-[(3R)-3-hydroxyacyl]-N-acetyl-alpha-D-glucosamine + holo-[ACP] [RHEA:67812]
Step 4 of 6: UDP-2,3-diacylglucosamine diphosphatase (EC 3.6.1.54). Genes: lpxH (ABE91_005710, A0A066QL39)
  UDP-2-N,3-O-bis[(3R)-3-hydroxytetradecanoyl]-alpha-D-glucosamine + H2O = 2-N,3-O-bis[(3R)-3-hydroxytetradecanoyl]-alpha-D-glucosaminyl 1-phosphate + UMP + 2 H(+) [RHEA:25213]

Pathway: lipid IV(A) biosynthesis (glycolipid biosynthesis) in Escherichia coli.
